Organism: Lupinus albus
Source: MapMan bin assignment (PLAZA 5.0)

Genes assigned to this bin (3):
- Lalb_Chr25g0287591
- Lalb_Chr20g0111021
- Lalb_Chr01g0017601

MapMan bin: Protein biosynthesis > ribosome biogenesis > large ribosomal subunit (LSU) > LSU proteome > component RPL21
Identifier: 17.1.2.1.21
Parent bin: Protein biosynthesis > ribosome biogenesis > large ribosomal subunit (LSU) > LSU proteome
